L-valine biosynthesis in Sphingomonas alpina

Class: Amino-acid biosynthesis. Proteins placed by automatic annotation (unreviewed entries).

Sub-pathway: L-valine from pyruvate
Step 1 of 4: acetolactate synthase (EC 2.2.1.6). Genes: ilvN (H3Z74_06860, A0A7H0LMJ4), H3Z74_06865 (A0A7H0LMJ5)
  2 pyruvate + H(+) = (2S)-2-acetolactate + CO2 [RHEA:25249]
Step 2 of 4: ketol-acid reductoisomerase (NADP(+)) (EC 1.1.1.86); ketol-acid reductoisomerase [NAD(P)(+)] (EC 1.1.1.383). Genes: ilvC (H3Z74_06855, A0A7H0LMJ3)
  (2R)-2,3-dihydroxy-3-methylbutanoate + NADP(+) = (2S)-2-acetolactate + NADPH + H(+) [RHEA:22068]
  (2R,3R)-2,3-dihydroxy-3-methylpentanoate + NADP(+) = (S)-2-ethyl-2-hydroxy-3-oxobutanoate + NADPH + H(+) [RHEA:13493]
Step 3 of 4: dihydroxy-acid dehydratase (EC 4.2.1.9). Genes: ilvD (H3Z74_08750, A0A7H0LNG7)
  (2R)-2,3-dihydroxy-3-methylbutanoate = 3-methyl-2-oxobutanoate + H2O [RHEA:24809]
  (2R,3R)-2,3-dihydroxy-3-methylpentanoate = (S)-3-methyl-2-oxopentanoate + H2O [RHEA:27694]
Step 4 of 4: branched-chain-amino-acid transaminase (EC 2.6.1.42). Genes: H3Z74_11725 (A0A7H0LPY6)
  L-isoleucine + 2-oxoglutarate = (S)-3-methyl-2-oxopentanoate + L-glutamate [RHEA:24801]
  L-valine + 2-oxoglutarate = 3-methyl-2-oxobutanoate + L-glutamate [RHEA:24813]
  L-leucine + 2-oxoglutarate = 4-methyl-2-oxopentanoate + L-glutamate [RHEA:18321]
